Fatty acid biosynthesis in Flavobacterium aquatile LMG 4008 = ATCC 11947

Class: Lipid metabolism. Proteins placed by automatic annotation (unreviewed entries).

Member: enoyl-[acyl-carrier-protein] reductase (NADH) (EC 1.3.1.9); trans-2-enoyl-CoA reductase (NAD(+)) (EC 1.3.1.44). Genes: fabV (LG45_14825, A0A095SSY9)
  a 2,3-saturated acyl-[ACP] + NAD(+) = a (2E)-enoyl-[ACP] + NADH + H(+) [RHEA:10240]
  a 2,3-saturated acyl-CoA + NAD(+) = a (2E)-enoyl-CoA + NADH + H(+) [RHEA:18177]
Member: beta-ketoacyl-[acyl-carrier-protein] synthase III (EC 2.3.1.180). Genes: fabH (LG45_13250, A0A095SRB5), fabH (LG45_07900, A0A095U0S3)
  malonyl-[ACP] + acetyl-CoA + H(+) = 3-oxobutanoyl-[ACP] + CO2 + CoA [RHEA:12080]
Member: 3-oxoacyl-[acyl-carrier-protein] reductase (EC 1.1.1.100). Genes: LG45_11630 (A0A095STS8)
  a (3R)-hydroxyacyl-[ACP] + NADP(+) = a 3-oxoacyl-[ACP] + NADPH + H(+) [RHEA:17397]
Member: beta-ketoacyl-[acyl-carrier-protein] synthase I (EC 2.3.1.41); beta-ketoacyl-[acyl-carrier-protein] synthase II (EC 2.3.1.179). Genes: LG45_12965 (A0A095SRF3)
  a fatty acyl-[ACP] + malonyl-[ACP] + H(+) = a 3-oxoacyl-[ACP] + holo-[ACP] + CO2 [RHEA:22836]
  (9Z)-hexadecenoyl-[ACP] + malonyl-[ACP] + H(+) = 3-oxo-(11Z)-octadecenoyl-[ACP] + holo-[ACP] + CO2 [RHEA:55040]
Other members. Genes: LG45_13255 (A0A095SRJ2), acpP (LG45_12970, A0A095TXS1)
